Thiamine metabolism in Corynebacterium pseudogenitalium ATCC 33035
Subsystem of AGORA2 Corynebacterium pseudogenitalium ATCC 33035, a genome-scale metabolic model of Corynebacterium pseudogenitalium ATCC 33035, version 2.01. It holds 8 reactions and 6 genes.

1. 4-amino-5-hydroxymethyl-2-methylpyrimidine synthetase (AHMMPS)
   5-amino-1-(5-phospho-D-ribosyl)imidazole + Water -> 4-Amino-5-hydroxymethyl-2-methylpyrimidine + glycolaldehyde + 0.5 O2 + hydrogenphosphate  (cytosol)
   Genes: HMPREF0305_RS06800

2. hydroxymethylpyrimidine kinase (ATP) (HMPK1), EC 2.7.1.49
   4-Amino-5-hydroxymethyl-2-methylpyrimidine + ATP -> 4-Amino-2-methyl-5-phosphomethylpyrimidine + ADP + proton  (cytosol)
   Genes: HMPREF0305_RS07560

3. phosphomethylpyrimidine kinase (PMPK), EC 2.7.4.7
   4-Amino-2-methyl-5-phosphomethylpyrimidine + ATP -> 2-Methyl-4-amino-5-hydroxymethylpyrimidine diphosphate + ADP  (cytosol)
   Genes: HMPREF0305_RS07560

4. thiamine-phosphate diphosphorylase (TMPPP), EC 2.5.1.3
   2-Methyl-4-amino-5-hydroxymethylpyrimidine diphosphate + 4-Methyl-5-(2-phosphoethyl)-thiazole + proton -> Diphosphate + Thiamin monophosphate  (cytosol)
   Genes: HMPREF0305_RS07565

5. thiamine-phosphate kinase (TMPK), EC 2.7.4.16
   ATP + Thiamin monophosphate -> ADP + Thiamine diphosphate  (cytosol)
   Genes: HMPREF0305_RS03220

6. 4-amino-2-methyl-5-phosphomethylpyrimidine synthetase (AMPMS2)
   5-amino-1-(5-phospho-D-ribosyl)imidazole + Water + Nicotinamide adenine dinucleotide -> 4-Amino-2-methyl-5-phosphomethylpyrimidine + 2 Formate + 3 proton + Nicotinamide adenine dinucleotide - reduced  (cytosol)

7. hydroxyethylthiazole kinase (HETZK), EC 2.7.1.50
   4-Methyl-5-(2-hydroxyethyl)-thiazole + ATP -> 4-Methyl-5-(2-phosphoethyl)-thiazole + ADP + proton  (cytosol)
   Genes: HMPREF0305_RS07570

8. thiazole phosphate synthesis (THZPSN)
   ATP + L-cysteine + 1-deoxy-D-xylulose 5-phosphate + L-tyrosine -> 4-Hydroxy-benzyl alcohol + 4-Methyl-5-(2-phosphoethyl)-thiazole + L-alanine + AMP + Carbon dioxide + Water + proton + Diphosphate  (cytosol)
   Genes: unknown genes and HMPREF0305_RS03535 and unknown genes